A KEGG organism pathway
Organism: Agrobacterium vitis VAT03-9 (Prokaryotes > Bacteria > Alphaproteobacteria > Agrobacterium)
Projected from a reference pathway through KEGG orthologs, so not all of it need apply to this organism.

Reactions
2-Bromomaleylacetate => 2-Maleylacetate. 2-Bromomaleylacetate + NADH + H+ <=> 2-Maleylacetate + NAD+ + Bromide (R07781, EC 1.3.1.32). Catalysed by maleylacetate reductase: macA (RvVAT039_pl00640).
5-Fluoromuconolactone => 2-Maleylacetate. 5-Fluoromuconolactone + H2O <=> 2-Maleylacetate + Hydrofluoric acid (R08120, EC 3.1.1.45). Catalysed by carboxymethylenebutenolidase: RvVAT039_40950.
4-Fluoromuconolactone => 2-Maleylacetate. 4-Fluoromuconolactone + H2O <=> 2-Maleylacetate + Hydrofluoric acid (R08121, EC 3.1.1.45). Catalysed by carboxymethylenebutenolidase: RvVAT039_40950.

Name of this pathway: Fluorobenzoate degradation - Agrobacterium vitis VAT03-9
KEGG pathway avv00364
Class: Metabolism > Xenobiotics biodegradation and metabolism
